L-isoleucine biosynthesis in Thermomonospora cellulosilytica

Class: Amino-acid biosynthesis. Proteins placed by automatic annotation (unreviewed entries).

Sub-pathway: 2-oxobutanoate from pyruvate
Step 1 of 3: (R)-citramalate synthase (EC 2.3.3.21). Genes: HNR21_006197 (A0A7W3N4F2)
  pyruvate + acetyl-CoA + H2O = (3R)-citramalate + CoA + H(+) [RHEA:19045]

Sub-pathway: L-isoleucine from 2-oxobutanoate
Step 1 of 4: acetolactate synthase (EC 2.2.1.6). Genes: HNR21_006205 (A0A7W3N4I3), HNR21_006204 (A0A7W3RBR7)
  2 pyruvate + H(+) = (2S)-2-acetolactate + CO2 [RHEA:25249]
Step 2 of 4: ketol-acid reductoisomerase (NADP(+)) (EC 1.1.1.86); ketol-acid reductoisomerase [NAD(P)(+)] (EC 1.1.1.383). Genes: ilvC (HNR21_006203, A0A7W3RBW0)
  (2R)-2,3-dihydroxy-3-methylbutanoate + NADP(+) = (2S)-2-acetolactate + NADPH + H(+) [RHEA:22068]
  (2R,3R)-2,3-dihydroxy-3-methylpentanoate + NADP(+) = (S)-2-ethyl-2-hydroxy-3-oxobutanoate + NADPH + H(+) [RHEA:13493]
Step 3 of 4: dihydroxy-acid dehydratase (EC 4.2.1.9). Genes: ilvD (HNR21_002982, A0A7W3MY82)
  (2R,3R)-2,3-dihydroxy-3-methylpentanoate = (S)-3-methyl-2-oxopentanoate + H2O [RHEA:27694]
  (2R)-2,3-dihydroxy-3-methylbutanoate = 3-methyl-2-oxobutanoate + H2O [RHEA:24809]
Step 4 of 4: branched-chain-amino-acid transaminase (EC 2.6.1.42). Genes: HNR21_006198 (A0A7W3N4B6)
  L-isoleucine + 2-oxoglutarate = (S)-3-methyl-2-oxopentanoate + L-glutamate [RHEA:24801]
  L-valine + 2-oxoglutarate = 3-methyl-2-oxobutanoate + L-glutamate [RHEA:24813]
  L-leucine + 2-oxoglutarate = 4-methyl-2-oxopentanoate + L-glutamate [RHEA:18321]
